MapMan bin: Protein modification > dephosphorylation > aspartate-based protein phosphatase superfamily > FCP phosphatase families > subcluster D phosphatase
Species: Arabidopsis thaliana
Database: MapMan bin assignment (Mercator4 X4, Ensembl Plants 39)
Identifier: 18.10.3.1.2
Parent bin: Protein modification > dephosphorylation > aspartate-based protein phosphatase superfamily > FCP phosphatase families

Genes assigned to this bin (3):
- AT5G45700 (Haloacid dehalogenase-like hydrolase (HAD) superfamily protein)
- AT1G29780 (Haloacid dehalogenase-like hydrolase (HAD) superfamily protein)
- AT1G29770 (Haloacid dehalogenase-like hydrolase (HAD) superfamily protein)
